Osmoregulated periplasmic glucan (OPG) biosynthesis in Histidinibacterium lentulum

Class: Glycan metabolism. Proteins placed by automatic annotation (unreviewed entries).

Other members. Genes: EAT49_07905 (A0A3N2R6T0)
